# Fluorobenzoate degradation - Pseudomonas kielensis
KEGG pathway pkj00364
Organism: Pseudomonas kielensis (Prokaryotes > Bacteria > other Gammaproteobacteria > Pseudomonas)
The steps and any description are KEGG's general ones. This genome's genes are matched to them by orthology.
Class: Metabolism > Xenobiotics biodegradation and metabolism

Reactions
  2-Fluorobenzoate => 2-Fluorocyclohexadiene-cis,cis-1,2-diol-1-carboxylate. 2-Fluorobenzoate + NADH + H+ + Oxygen <=> 2-Fluorocyclohexadiene-cis,cis-1,2-diol-1-carboxylate + NAD+ (R08100, EC 1.14.12.10). Catalysed by benzoate/toluate 1,2-dioxygenase subunit alpha: benA (Q1W70_24425); benzoate/toluate 1,2-dioxygenase subunit beta: benB (Q1W70_24420); benzoate/toluate 1,2-dioxygenase reductase component: benC (Q1W70_24415).
  2-Fluorobenzoate => 6-Fluorocyclohexadiene-cis,cis-1,2-diol-1-carboxylate. 2-Fluorobenzoate + NADH + H+ + Oxygen <=> 6-Fluorocyclohexadiene-cis,cis-1,2-diol-1-carboxylate + NAD+ (R08101, EC 1.14.12.10). Catalysed by benzoate/toluate 1,2-dioxygenase subunit alpha: benA; benzoate/toluate 1,2-dioxygenase subunit beta: benB; benzoate/toluate 1,2-dioxygenase reductase component: benC.
  3-Fluorocatechol => 2-Fluoro-cis,cis-muconate. 3-Fluorocatechol + Oxygen <=> 2-Fluoro-cis,cis-muconate (R08114, EC 1.13.11.1). Catalysed by catechol 1,2-dioxygenase: catA (Q1W70_24435).
  4-Fluorocatechol => 3-Fluoro-cis,cis-muconate. 4-Fluorocatechol + Oxygen <=> 3-Fluoro-cis,cis-muconate (R08115, EC 1.13.11.1). Catalysed by catechol 1,2-dioxygenase: catA.
  3-Fluoro-cis,cis-muconate <=> 4-Fluoromuconolactone (R08116, EC 5.5.1.1). Catalysed by muconate cycloisomerase: Q1W70_24445.
  3-Fluorobenzoate => 3-Fluorocyclohexadiene-cis,cis-1,2-diol-1-carboxylate. 3-Fluorobenzoate + NADH + Oxygen + H+ <=> 3-Fluorocyclohexadiene-cis,cis-1,2-diol-1-carboxylate + NAD+ (R08108, EC 1.14.12.10). Catalysed by benzoate/toluate 1,2-dioxygenase subunit alpha: benA; benzoate/toluate 1,2-dioxygenase subunit beta: benB; benzoate/toluate 1,2-dioxygenase reductase component: benC.
  3-Fluorocyclohexadiene-cis,cis-1,2-diol-1-carboxylate => 3-Fluorocatechol. 3-Fluorocyclohexadiene-cis,cis-1,2-diol-1-carboxylate + NAD+ <=> 3-Fluorocatechol + NADH + CO2 + H+ (R08111, EC 1.3.1.25). Catalysed by dihydroxycyclohexadiene carboxylate dehydrogenase: Q1W70_24410.
  3-Fluorobenzoate => 5-Fluorocyclohexadiene-cis,cis-1,2-diol-1-carboxylate. 3-Fluorobenzoate + NADH + H+ + Oxygen <=> 5-Fluorocyclohexadiene-cis,cis-1,2-diol-1-carboxylate + NAD+ (R08109, EC 1.14.12.10). Catalysed by benzoate/toluate 1,2-dioxygenase subunit alpha: benA; benzoate/toluate 1,2-dioxygenase subunit beta: benB; benzoate/toluate 1,2-dioxygenase reductase component: benC.
  5-Fluorocyclohexadiene-cis,cis-1,2-diol-1-carboxylate => 4-Fluorocatechol. 5-Fluorocyclohexadiene-cis,cis-1,2-diol-1-carboxylate + NAD+ <=> 4-Fluorocatechol + NADH + CO2 + H+ (R08112, EC 1.3.1.25). Catalysed by dihydroxycyclohexadiene carboxylate dehydrogenase: Q1W70_24410.
  4-Fluorobenzoate => 4-Fluorocyclohexadiene-cis,cis-1,2-diol-1-carboxylate. 4-Fluorobenzoate + NADH + H+ + Oxygen <=> 4-Fluorocyclohexadiene-cis,cis-1,2-diol-1-carboxylate + NAD+ (R08110, EC 1.14.12.10). Catalysed by benzoate/toluate 1,2-dioxygenase subunit alpha: benA; benzoate/toluate 1,2-dioxygenase subunit beta: benB; benzoate/toluate 1,2-dioxygenase reductase component: benC.
  4-Fluorocyclohexadiene-cis,cis-1,2-diol-1-carboxylate => 4-Fluorocatechol. 4-Fluorocyclohexadiene-cis,cis-1,2-diol-1-carboxylate + NAD+ <=> 4-Fluorocatechol + NADH + CO2 + H+ (R08113, EC 1.3.1.25). Catalysed by dihydroxycyclohexadiene carboxylate dehydrogenase: Q1W70_24410.
